# hypogonadotropic hypogonadism 10 with or without anosmia

Organism: Mus musculus
Source: Rat Genome Database disease ontology annotations
Evidence codes: ISO sequence orthology

A hypogonadotropic hypogonadism that has material basis in homozygous mutation in the TAC3 gene on chromosome 12q13.

Genes annotated directly (1):
- Tac2 (tachykinin 2): ISO from OMIM; ISO from ClinVar PMID:25741868

Identifier: DOID:0090089
Synonyms: HH10
Parent terms: is a autosomal recessive disease; is a hypogonadotropic hypogonadism; is a Olfaction Disorders
